Lipoprotein biosynthesis (diacylglyceryl transfer) in Bartonella birtlesii LL-WM9

Class: Protein modification. Proteins placed by automatic annotation (unreviewed entries).

Member: phosphatidylglycerol--prolipoprotein diacylglyceryl transferase (EC 2.5.1.145). Genes: lgt (ME7_01269, J0YK76)
  L-cysteinyl-[prolipoprotein] + a 1,2-diacyl-sn-glycero-3-phospho-(1'-sn-glycerol) = an S-1,2-diacyl-sn-glyceryl-L-cysteinyl-[prolipoprotein] + sn-glycerol 1-phosphate + H(+) [RHEA:56712]
